EMBL GEMs Entomoplasma somnilux ATCC 49194, a genome-scale metabolic model of Entomoplasma somnilux ATCC 49194: subsystems with one or two reactions
The model file names no subsystems; reactions are grouped by the subsystem or pathway that their identifiers have in BiGG, VMH, KEGG or MetaCyc, so a group may be only a fragment of its pathway.

Galactose metabolism
- H2O + Lactose-6-phosphate -> D-Glucose + D-Galactose 6-phosphate in the cytosol. 6-phospho-beta-galactosidase, encoded by WP_024863442.1.
- D-Galactose 6-phosphate <-> D-Tagatose 6-phosphate in the cytosol. Galactose-6-phosphate isomerase, no gene assigned.

Nucleotides
- DAMP + DATP <-> 2 DADP in the cytosol. Adenylate kinase (d form), encoded by WP_024863776.1.
- CTP + DCMP <-> CDP + DCDP in the cytosol. Adenylate kinase, no gene assigned.

IMP Biosynthesis
- 5-amino-1-(5-phospho-D-ribosyl)imidazole + CO2 <-> 5-amino-1-(5-phospho-D-ribosyl)imidazole-4-carboxylate + H+ in the cytosol. Phosphoribosylaminoimidazole carboxylase (EC 4.1.1.21), no gene assigned.

TCA cycle
- NAD+ + Dihydrolipoamide -> H+ + NADH + Lipoamide in the cytosol. Pyruvate dehydrogenase (dihydrolipoamide dehydrogenase) reversible (EC 1.8.1.4), encoded by WP_024863450.1.
- 2-Oxoglutarate + H+ + Lipoamide <-> CO2 + S Succinyldihydrolipoamide in the cytosol. Oxoglutarate dehydrogenase (lipoamide) (EC 1.2.4.2), no gene assigned.

Citric Acid Cycle
- CoA + S Succinyldihydrolipoamide -> Succinyl-CoA + Dihydrolipoamide in the cytosol. Oxoglutarate dehydrogenase (dihydrolipoamide S-succinyltransferase) (EC 2.3.1.61), no gene assigned.
- ATP + CoA + Succinate <-> ADP + Phosphate + Succinyl-CoA in the cytosol. Succinyl-CoA synthetase (ADP-forming) (EC 6.2.1.5), no gene assigned.

Ubiquinone Biosynthesis
- 2-Demethylmenaquinone 8 + S-Adenosyl-L-methionine + H+ -> S-Adenosyl-L-homocysteine + Menaquinol 8 in the cytosol. S-adenosylmethione:2-demthylmenaquinone methyltransferase (menaquinone 8), no gene assigned.

Cysteine Metabolism
- Cys-Gly + H2O -> L-Cysteine + Glycine in the cytosol. Alanyl aminopeptidase (cys-gly) (EC 3.4.13.18), encoded by WP_024863813.1.
- ATP + GTP + H2O + Sulfate -> Adenosine 5'-phosphosulfate + GDP + Phosphate + Diphosphate in the cytosol. Sulfate adenyltransferase (EC 2.7.7.4), encoded by WP_024863815.1.

Sulfur metabolism
- Adenosine 5'-phosphosulfate + Reduced thioredoxin -> AMP + 2 H+ + Sulfite + Oxidized thioredoxin in the cytosol. Adenosine 5'-phosphosulfate reductase; (EC 1.8.4.10), no gene assigned.

ARG transport
- Ornithine [cytosol] + L-Arginine [extracellular space] <-> L-Arginine [cytosol] + Ornithine [extracellular space]. Arginine/ornithine antiporter, no gene assigned.

Nitrogen metabolism
- ATP + CO2 + Ammonium <-> ADP + Carbamoyl phosphate + 2 H+ in the cytosol. Carbamate kinase (EC 2.7.2.2), encoded by WP_024863849.1.

Glycerolipid Synthesis
- H2O + CDP-Diacylglycerol Hp specific -> CMP + 2 H+ + Phosphatidic acid Hp specific in the cytosol. CDAPPA HP (EC 3.6.1.26), no gene assigned.
- CTP + H+ + Phosphatidic acid Hp specific <-> Diphosphate + CDP-Diacylglycerol Hp specific in the cytosol. DASYN HP (EC 2.7.7.41), encoded by WP_024863207.1.

Alternate Carbon and Nitrogen source, Amines and Polyamines Metabolism
- H2O + Choline sulfate -> Choline + H+ + Sulfate in the cytosol. CHOLINE-SULFATASE-RXN (EC 3.1.6.6), encoded by WP_024863256.1.

Purine metabolism
- ATP + Deoxyadenosine -> ADP + DAMP + H+ in the cytosol. Deoxyadenosine kinase (EC 2.7.1.76), encoded by WP_024863371.1.

Fructose and mannose metabolism
- D-Fructose 1-phosphate <-> Dihydroxyacetone phosphate + D-Glyceraldehyde in the cytosol. D Fructose 1 phosphate D glyceraldehyde 3 phosphate lyase (EC 4.1.2.13), encoded by WP_024863835.1.

Energy Metabolism
- H+ + NADH + 2 NADP+ + Ferredoxin (reduced form 4:2) -> NAD+ + 2 NADPH + Ferredoxin (oxidized form 4:2) in the cytosol. Ferredoxin : nadp reductase, no gene assigned.
- FADH2 + 2 NAD+ + Ferredoxin (reduced form 4:2) <-> FAD + 2 NADH + Ferredoxin (oxidized form 4:2) in the cytosol. NAD:FAD oxidoreductase, no gene assigned.

Glutamate metabolism
- L-Glutamate + H2O + NADP+ <-> 2-Oxoglutarate + H+ + NADPH + Ammonium in the cytosol. Glutamate dehydrogenase (NADP) (EC 1.4.1.4), no gene assigned.

Glutathione metabolism
- Reduced glutathione + H2O -> Cys-Gly + L-Glutamate in the cytosol. Glutathione hydralase (periplasmic) (EC 3.4.19, 3.4.19.13), no gene assigned.

Channel-type facilitator
- Potassium [cytosol] + H+ [extracellular space] -> H+ [cytosol] + Potassium [extracellular space]. Potassium transport out via proton antiport, no gene assigned.

NAD Metabolism
- ATP + Deamino-NAD+ + L-Glutamine + H2O -> AMP + L-Glutamate + H+ + NAD+ + Diphosphate in the cytosol. Nicotinate-mononucleotide adenylyltransferase (EC 6.3.5.1), encoded by WP_034942321.1.
- Phosphate + N Ribosylnicotinamide C11H15N2O5 <-> H+ + Nicotinamide + Alpha-D-Ribose 1-phosphate in the cytosol. Purine nucleoside phosphorylase (EC 2.4.2.1), encoded by WP_024863649.1.

Nicotinate and nicotinamide metabolism
- H+ + Nicotinate + 5-Phospho-alpha-D-ribose 1-diphosphate -> Nicotinate D-ribonucleotide + Diphosphate in the cytosol. NAPRTase (EC 2.4.2.11), encoded by WP_024863742.1.

Biomass and maintenance functions
- ATP + H2O -> ADP + H+ + Phosphate in the cytosol. Nucleoside-triphosphatase (ATP) (EC 3.6.4.9), encoded by WP_024863330.1 or WP_024863613.1 or WP_024863714.1.
- ATP + H2O -> ADP + H+ + Phosphate in the cytosol. ATP maintenance requirement (EC 3.6.1.15, 3.6.1.3, 3.6.1.5), spontaneous (no gene).

Gluconeogenesis
- H+ + Pyruvate + Lipoamide -> CO2 + S-Acetyldihydrolipoamide in the cytosol. Pyruvate dehydrogenase (lipoamide) (EC 1.2.4.1), no gene assigned.
- CoA + S-Acetyldihydrolipoamide <-> Acetyl-CoA + Dihydrolipoamide in the cytosol. Pyruvate dehydrogenase (dihydrolipoamide) reversible (EC 2.3.1.12), no gene assigned.

Amino Acid Metabolism
- Glyceraldehyde 3-phosphate + L-Glutamine + Alpha-D-Ribose 5-phosphate -> L-Glutamate + H+ + 3 H2O + Phosphate + Pyridoxal 5'-phosphate in the cytosol. Pyridoxal-5-phosphate synthase, no gene assigned.

Anaplerotic Reactions
- H2O + Diphosphate -> H+ + 2 Phosphate in the cytosol. Inorganic diphosphatase (EC 3.6.1.1), encoded by WP_024863366.1.

Histidine metabolism
- ATP + Alpha-D-Ribose 5-phosphate <-> AMP + H+ + 5-Phospho-alpha-D-ribose 1-diphosphate in the cytosol. Phosphoribosylpyrophosphate synthetase (EC 2.7.6.1), encoded by WP_034942594.1.

Amino acids and related molecules
- H2O + D-O-Phosphoserine -> Phosphate + D-Serine in the cytosol. PSP D (EC 3.1.3.3), no gene assigned.
- H2O + S-Ribosyl-L-homocysteine -> L-Homocysteine + D-Ribose in the cytosol. 5 deoxyribos 5 ylhomocysteinase (EC 4.4.1.21), no gene assigned.

Raffinose Metabolism
- H2O + Raffinose -> D-Fructose + Melibiose in the cytosol. Raffinose hydrolyzing enzyme (EC 3.2.1.26), encoded by WP_024863730.1.

Glycogen and sucrose metabolism
- H2O + Sucrose 6-phosphate -> Phosphate + Sucrose in the cytosol. Sucrose-phosphate phosphatase (EC 3.1.3.24), no gene assigned.

Oxidoreduction of electron transfer metabolites
- H+ + NADPH + Succinyl-CoA <-> CoA + NADP+ + Succinic semialdehyde in the cytosol. Succinyl-coA reductase (NADPH) (EC 1.2.1.76), encoded by WP_024863877.1.

Glycine, serine, alanine, and threonine metabolism
- L-Allo-threonine -> Acetaldehyde + Glycine in the cytosol. L-allo-Threonine Aldolase (EC 4.1.2.5), no gene assigned.
- L-Threonine -> Acetaldehyde + Glycine in the cytosol. Threonine aldolase (EC 4.1.2.5), no gene assigned.

ATP-driven transport
- ATP [cytosol] + H2O [cytosol] + L-Threonine [extracellular space] -> ADP [cytosol] + H+ [cytosol] + Phosphate [cytosol] + L-Threonine [cytosol]. L-threonine transport via ABC system, no gene assigned.

Tyrosine, Tryptophan, and Phenylalanine Metabolism
- H2O + L-Tryptophan <-> Indole + Ammonium + Pyruvate in the cytosol. Tryptophanase (L-tryptophan) (EC 4.1.99.1), no gene assigned.
- H2O + Phosphotyrosine -> Phosphate + L-Tyrosine in the periplasm. Phospho-L-tyrosine phosphatase (periplasmic), no gene assigned.